# Fatty acid biosynthesis - Paucilactobacillus oligofermentans
KEGG pathway lol00061
Organism: Paucilactobacillus oligofermentans (Prokaryotes > Bacteria > Bacilli > Paucilactobacillus)
The steps and any description are KEGG's general ones. This genome's genes are matched to them by orthology.
Class: Metabolism > Lipid metabolism

[Reactions]
  Acetoacetyl-[acp] <=> (3R)-3-Hydroxybutanoyl-[acyl-carrier protein]. (3R)-3-Hydroxybutanoyl-[acyl-carrier protein] + NADP+ <=> Acetoacetyl-[acp] + NADPH + H+ (R04533, EC 1.1.1.100). Catalysed by 3-oxoacyl-[acyl-carrier protein] reductase: LACOL_1105.
  But-2-enoyl-[acyl-carrier protein] <=> Butyryl-[acp]. Butyryl-[acp] + NAD+ <=> But-2-enoyl-[acyl-carrier protein] + NADH + H+ (R04429, EC 1.3.1.9). Catalysed by enoyl-[acyl-carrier protein] reductase / trans-2-enoyl-CoA reductase (NAD+): LACOL_1478.
  3-Oxohexanoyl-[acp] <=> (3R)-3-Hydroxyhexanoyl-[acyl-carrier protein]. (3R)-3-Hydroxyhexanoyl-[acyl-carrier protein] + NADP+ <=> 3-Oxohexanoyl-[acp] + NADPH + H+ (R04953, EC 1.1.1.100). Catalysed by 3-oxoacyl-[acyl-carrier protein] reductase: LACOL_1105.
  trans-Hex-2-enoyl-[acp] <=> Hexanoyl-[acp]. Hexanoyl-[acp] + NAD+ <=> trans-Hex-2-enoyl-[acp] + NADH + H+ (R04955, EC 1.3.1.9). Catalysed by enoyl-[acyl-carrier protein] reductase / trans-2-enoyl-CoA reductase (NAD+): LACOL_1478.
  3-Oxooctanoyl-[acp] <=> (3R)-3-Hydroxyoctanoyl-[acyl-carrier protein]. (3R)-3-Hydroxyoctanoyl-[acyl-carrier protein] + NADP+ <=> 3-Oxooctanoyl-[acp] + NADPH + H+ (R04536, EC 1.1.1.100). Catalysed by 3-oxoacyl-[acyl-carrier protein] reductase: LACOL_1105.
  trans-Oct-2-enoyl-[acp] <=> Octanoyl-[acp]. Octanoyl-[acp] + NAD+ <=> trans-Oct-2-enoyl-[acp] + NADH + H+ (R04958, EC 1.3.1.9). Catalysed by enoyl-[acyl-carrier protein] reductase / trans-2-enoyl-CoA reductase (NAD+): LACOL_1478.
  3-Oxodecanoyl-[acp] <=> (3R)-3-Hydroxydecanoyl-[acyl-carrier protein]. (3R)-3-Hydroxydecanoyl-[acyl-carrier protein] + NADP+ <=> 3-Oxodecanoyl-[acp] + NADPH (R04534, EC 1.1.1.100). Catalysed by 3-oxoacyl-[acyl-carrier protein] reductase: LACOL_1105.
  trans-Dec-2-enoyl-[acp] <=> Decanoyl-[acp]. Decanoyl-[acp] + NAD+ <=> trans-Dec-2-enoyl-[acp] + NADH + H+ (R04961, EC 1.3.1.9). Catalysed by enoyl-[acyl-carrier protein] reductase / trans-2-enoyl-CoA reductase (NAD+): LACOL_1478.
  3-Oxododecanoyl-[acp] <=> (3R)-3-Hydroxydodecanoyl-[acyl-carrier protein]. (3R)-3-Hydroxydodecanoyl-[acyl-carrier protein] + NADP+ <=> 3-Oxododecanoyl-[acp] + NADPH + H+ (R04964, EC 1.1.1.100). Catalysed by 3-oxoacyl-[acyl-carrier protein] reductase: LACOL_1105.
  trans-Dodec-2-enoyl-[acp] <=> Dodecanoyl-[acyl-carrier protein]. Dodecanoyl-[acyl-carrier protein] + NAD+ <=> trans-Dodec-2-enoyl-[acp] + NADH + H+ (R04724, EC 1.3.1.9). Catalysed by enoyl-[acyl-carrier protein] reductase / trans-2-enoyl-CoA reductase (NAD+): LACOL_1478.
  3-Oxotetradecanoyl-[acp] <=> (3R)-3-Hydroxytetradecanoyl-[acyl-carrier protein]. (3R)-3-Hydroxytetradecanoyl-[acyl-carrier protein] + NADP+ <=> 3-Oxotetradecanoyl-[acp] + NADPH + H+ (R04566, EC 1.1.1.100). Catalysed by 3-oxoacyl-[acyl-carrier protein] reductase: LACOL_1105.
  trans-Tetradec-2-enoyl-[acp] <=> Tetradecanoyl-[acp]. Tetradecanoyl-[acp] + NAD+ <=> trans-Tetradec-2-enoyl-[acp] + NADH + H+ (R04966, EC 1.3.1.9). Catalysed by enoyl-[acyl-carrier protein] reductase / trans-2-enoyl-CoA reductase (NAD+): LACOL_1478.
  3-Oxohexadecanoyl-[acp] <=> (3R)-3-Hydroxypalmitoyl-[acyl-carrier protein]. (3R)-3-Hydroxypalmitoyl-[acyl-carrier protein] + NADP+ <=> 3-Oxohexadecanoyl-[acp] + NADPH + H+ (R04543, EC 1.1.1.100). Catalysed by 3-oxoacyl-[acyl-carrier protein] reductase: LACOL_1105.
  trans-Hexadec-2-enoyl-[acp] <=> Hexadecanoyl-[acp]. Hexadecanoyl-[acp] + NAD+ <=> trans-Hexadec-2-enoyl-[acp] + NADH + H+ (R04969, EC 1.3.1.9). Catalysed by enoyl-[acyl-carrier protein] reductase / trans-2-enoyl-CoA reductase (NAD+): LACOL_1478.
  Acetyl-CoA <=> Malonyl-CoA. ATP + Acetyl-CoA + HCO3- <=> ADP + Orthophosphate + Malonyl-CoA (R00742, EC 6.4.1.2). Catalysed by acetyl-CoA carboxylase, biotin carboxylase subunit: accC (LACOL_1453); acetyl-CoA carboxylase carboxyl transferase subunit alpha: accA (LACOL_1451); acetyl-CoA carboxylase carboxyl transferase subunit beta: accD (LACOL_1452); acetyl-CoA carboxylase biotin carboxyl carrier protein: accB (LACOL_1454).
  Acetyl-CoA + Malonyl-[acyl-carrier protein] => Acetoacetyl-[acp]. Acetyl-CoA + Malonyl-[acyl-carrier protein] <=> Acetoacetyl-[acp] + CoA + CO2 (R10707, EC 2.3.1.180). Catalysed by 3-oxoacyl-[acyl-carrier-protein] synthase III: LACOL_1455.
  3-Oxoacyl-[acyl-carrier protein] <=> (3R)-3-Hydroxyacyl-[acyl-carrier protein]. (3R)-3-Hydroxyacyl-[acyl-carrier protein] + NADP+ <=> 3-Oxoacyl-[acyl-carrier protein] + NADPH + H+ (R02767, EC 1.1.1.100). Catalysed by 3-oxoacyl-[acyl-carrier protein] reductase: LACOL_1105.
  trans-2,3-Dehydroacyl-[acyl-carrier protein] <=> Acyl-[acyl-carrier protein]. Acyl-[acyl-carrier protein] + NAD+ <=> trans-2,3-Dehydroacyl-[acyl-carrier protein] + NADH + H+ (R01403, EC 1.3.1.9). Catalysed by enoyl-[acyl-carrier protein] reductase / trans-2-enoyl-CoA reductase (NAD+): LACOL_1478.
  3-Oxostearoyl-[acp] <=> (3R)-3-Hydroxyoctadecanoyl-[acyl-carrier protein]. 3-Oxostearoyl-[acp] + NADPH + H+ <=> (3R)-3-Hydroxyoctadecanoyl-[acyl-carrier protein] + NADP+ (R07763, EC 1.1.1.100). Catalysed by 3-oxoacyl-[acyl-carrier protein] reductase: LACOL_1105.

[Other genes on the map]
  LACOL_0878: Acyl carrier protein [K02078]
